Organism: Oropetium thomaeum
Source: PlantRegMap
Method: promoter scan with the factor's binding motif, no further support

Genes with the motif in their promoter (603):
Oropetium_20150105_02895, Oropetium_20150105_18036, Oropetium_20150105_02574, Oropetium_20150105_16350, Oropetium_20150105_11270, Oropetium_20150105_18480, Oropetium_20150105_15868, Oropetium_20150105_25679, Oropetium_20150105_26515, Oropetium_20150105_04184, Oropetium_20150105_20402, Oropetium_20150105_17798, Oropetium_20150105_14873, Oropetium_20150105_18167, Oropetium_20150105_20915, Oropetium_20150105_23262, Oropetium_20150105_23724, Oropetium_20150105_06972, Oropetium_20150105_06581, Oropetium_20150105_13304, Oropetium_20150105_13204, Oropetium_20150105_09697, Oropetium_20150105_17617, Oropetium_20150105_07563, Oropetium_20150105_28005,
Oropetium_20150105_10892, Oropetium_20150105_13344, Oropetium_20150105_27645, Oropetium_20150105_02417, Oropetium_20150105_20549, Oropetium_20150105_11212, Oropetium_20150105_13208, Oropetium_20150105_01963, Oropetium_20150105_00291, Oropetium_20150105_21224, Oropetium_20150105_19593, Oropetium_20150105_20641, Oropetium_20150105_01654, Oropetium_20150105_14045, Oropetium_20150105_12666, Oropetium_20150105_01024, Oropetium_20150105_02392, Oropetium_20150105_05550, Oropetium_20150105_15458, Oropetium_20150105_03718, Oropetium_20150105_06310, Oropetium_20150105_26107, Oropetium_20150105_20630, Oropetium_20150105_11243, Oropetium_20150105_13495,
Oropetium_20150105_21423, Oropetium_20150105_07349, Oropetium_20150105_13955, Oropetium_20150105_17983, Oropetium_20150105_19677, Oropetium_20150105_09589, Oropetium_20150105_27911, Oropetium_20150105_22568, Oropetium_20150105_09653, Oropetium_20150105_25754, Oropetium_20150105_23937, Oropetium_20150105_21665, Oropetium_20150105_23944, Oropetium_20150105_19582, Oropetium_20150105_07371, Oropetium_20150105_06337, Oropetium_20150105_02875, Oropetium_20150105_00534, Oropetium_20150105_22926, Oropetium_20150105_19863, Oropetium_20150105_17818, Oropetium_20150105_05417, Oropetium_20150105_23685, Oropetium_20150105_08037, Oropetium_20150105_19339,
Oropetium_20150105_28289, Oropetium_20150105_14940, Oropetium_20150105_25497, Oropetium_20150105_09594, Oropetium_20150105_15707, Oropetium_20150105_02291, Oropetium_20150105_23193, Oropetium_20150105_20344, Oropetium_20150105_10362, Oropetium_20150105_20107, Oropetium_20150105_28445, Oropetium_20150105_04101, Oropetium_20150105_25402, Oropetium_20150105_20163, Oropetium_20150105_19645, Oropetium_20150105_20907, Oropetium_20150105_03165, Oropetium_20150105_06968, Oropetium_20150105_26824, Oropetium_20150105_23692, Oropetium_20150105_03497, Oropetium_20150105_27321, Oropetium_20150105_03623, Oropetium_20150105_16566, Oropetium_20150105_12975,
Oropetium_20150105_07677, Oropetium_20150105_23455, Oropetium_20150105_23310, Oropetium_20150105_09738, Oropetium_20150105_22677, Oropetium_20150105_06277, Oropetium_20150105_27707, Oropetium_20150105_00389, Oropetium_20150105_14337, Oropetium_20150105_24153, Oropetium_20150105_06240, Oropetium_20150105_08384, Oropetium_20150105_09777, Oropetium_20150105_07383, Oropetium_20150105_07097, Oropetium_20150105_14092, Oropetium_20150105_15198, Oropetium_20150105_15800, Oropetium_20150105_09704, Oropetium_20150105_06322, Oropetium_20150105_01264, Oropetium_20150105_24640, Oropetium_20150105_21436, Oropetium_20150105_21505, Oropetium_20150105_10423,
Oropetium_20150105_15975, Oropetium_20150105_10748, Oropetium_20150105_09715, Oropetium_20150105_24558, Oropetium_20150105_25660, Oropetium_20150105_13024, Oropetium_20150105_10817, Oropetium_20150105_25474, Oropetium_20150105_12127, Oropetium_20150105_11807, Oropetium_20150105_27574, Oropetium_20150105_23248, Oropetium_20150105_01048, Oropetium_20150105_13538, Oropetium_20150105_01189, Oropetium_20150105_23922, Oropetium_20150105_25005, Oropetium_20150105_11828, Oropetium_20150105_11132, Oropetium_20150105_14360, Oropetium_20150105_04668, Oropetium_20150105_18857, Oropetium_20150105_25394, Oropetium_20150105_18111, Oropetium_20150105_05421,
Oropetium_20150105_08977, Oropetium_20150105_22283, Oropetium_20150105_08668, Oropetium_20150105_26796, Oropetium_20150105_01075, Oropetium_20150105_27681, Oropetium_20150105_13933, Oropetium_20150105_16537, Oropetium_20150105_07496, Oropetium_20150105_14490, Oropetium_20150105_28105, Oropetium_20150105_06937, Oropetium_20150105_05297, Oropetium_20150105_05122, Oropetium_20150105_10758, Oropetium_20150105_13423, Oropetium_20150105_28436, Oropetium_20150105_22702, Oropetium_20150105_27256, Oropetium_20150105_06252, Oropetium_20150105_18373, Oropetium_20150105_12132, Oropetium_20150105_28069, Oropetium_20150105_13339, Oropetium_20150105_12601,
Oropetium_20150105_23247, Oropetium_20150105_15115, Oropetium_20150105_05834, Oropetium_20150105_08871, Oropetium_20150105_14338, Oropetium_20150105_26420, Oropetium_20150105_23439, Oropetium_20150105_08343, Oropetium_20150105_08311, Oropetium_20150105_03304, Oropetium_20150105_10836, Oropetium_20150105_26339, Oropetium_20150105_05353, Oropetium_20150105_20689, Oropetium_20150105_26011, Oropetium_20150105_24434, Oropetium_20150105_09140, Oropetium_20150105_20958, Oropetium_20150105_05132, Oropetium_20150105_05686, Oropetium_20150105_00284, Oropetium_20150105_06802, Oropetium_20150105_23340, Oropetium_20150105_10601, Oropetium_20150105_07260,
Oropetium_20150105_14220, Oropetium_20150105_01372, Oropetium_20150105_24525, Oropetium_20150105_13412, Oropetium_20150105_06180, Oropetium_20150105_03944, Oropetium_20150105_28274, Oropetium_20150105_08313, Oropetium_20150105_18407, Oropetium_20150105_10279, Oropetium_20150105_03124, Oropetium_20150105_14310, Oropetium_20150105_16781, Oropetium_20150105_25391, Oropetium_20150105_25525, Oropetium_20150105_21757, Oropetium_20150105_24061, Oropetium_20150105_02925, Oropetium_20150105_17794, Oropetium_20150105_25727, Oropetium_20150105_07581, Oropetium_20150105_20384, Oropetium_20150105_21881, Oropetium_20150105_05411, Oropetium_20150105_07274,
Oropetium_20150105_05238, Oropetium_20150105_20900, Oropetium_20150105_23891, Oropetium_20150105_25977, Oropetium_20150105_14615, Oropetium_20150105_21799, Oropetium_20150105_20830, Oropetium_20150105_13708, Oropetium_20150105_09272, Oropetium_20150105_14575, Oropetium_20150105_01578, Oropetium_20150105_15871, Oropetium_20150105_24935, Oropetium_20150105_25421, Oropetium_20150105_12016, Oropetium_20150105_27888, Oropetium_20150105_09200, Oropetium_20150105_03267, Oropetium_20150105_16426, Oropetium_20150105_00307, Oropetium_20150105_08944, Oropetium_20150105_13866, Oropetium_20150105_11013, Oropetium_20150105_28378, Oropetium_20150105_20972,
Oropetium_20150105_27260, Oropetium_20150105_23909, Oropetium_20150105_08393, Oropetium_20150105_14566, Oropetium_20150105_22319, Oropetium_20150105_10618, Oropetium_20150105_25203, Oropetium_20150105_23253, Oropetium_20150105_27406, Oropetium_20150105_21088, Oropetium_20150105_28385, Oropetium_20150105_26258, Oropetium_20150105_03364, Oropetium_20150105_10664, Oropetium_20150105_20350, Oropetium_20150105_12381, Oropetium_20150105_22851, Oropetium_20150105_04197, Oropetium_20150105_12059, Oropetium_20150105_13630, Oropetium_20150105_00793, Oropetium_20150105_02232, Oropetium_20150105_05895, Oropetium_20150105_08027, Oropetium_20150105_28095,
Oropetium_20150105_09684, Oropetium_20150105_28045, Oropetium_20150105_07071, Oropetium_20150105_21310, Oropetium_20150105_11092, Oropetium_20150105_20264, Oropetium_20150105_20487, Oropetium_20150105_26273, Oropetium_20150105_26104, Oropetium_20150105_08629, Oropetium_20150105_24357, Oropetium_20150105_06538, Oropetium_20150105_17277, Oropetium_20150105_16312, Oropetium_20150105_06375, Oropetium_20150105_21811, Oropetium_20150105_13047, Oropetium_20150105_03376, Oropetium_20150105_28171, Oropetium_20150105_26019, Oropetium_20150105_09741, Oropetium_20150105_03954, Oropetium_20150105_25680, Oropetium_20150105_03333, Oropetium_20150105_13371,
Oropetium_20150105_14606, Oropetium_20150105_18929, Oropetium_20150105_09284, Oropetium_20150105_16536, Oropetium_20150105_18942, Oropetium_20150105_22713, Oropetium_20150105_07014, Oropetium_20150105_27345, Oropetium_20150105_18525, Oropetium_20150105_09748, Oropetium_20150105_21097, Oropetium_20150105_01452, Oropetium_20150105_13218, Oropetium_20150105_09823, Oropetium_20150105_13672, Oropetium_20150105_08952, Oropetium_20150105_25170, Oropetium_20150105_06793, Oropetium_20150105_00511, Oropetium_20150105_17276, Oropetium_20150105_23666, Oropetium_20150105_02274, Oropetium_20150105_25772, Oropetium_20150105_01345, Oropetium_20150105_25861,
Oropetium_20150105_06266, Oropetium_20150105_13176, Oropetium_20150105_11174, Oropetium_20150105_00931, Oropetium_20150105_10896, Oropetium_20150105_15235, Oropetium_20150105_18205, Oropetium_20150105_20803, Oropetium_20150105_25347, Oropetium_20150105_17080, Oropetium_20150105_20526, Oropetium_20150105_24805, Oropetium_20150105_11821, Oropetium_20150105_20471, Oropetium_20150105_27460, Oropetium_20150105_24507, Oropetium_20150105_15303, Oropetium_20150105_27651, Oropetium_20150105_14722, Oropetium_20150105_20615, Oropetium_20150105_11460, Oropetium_20150105_02367, Oropetium_20150105_22458, Oropetium_20150105_06950, Oropetium_20150105_22402,
Oropetium_20150105_11967, Oropetium_20150105_23573, Oropetium_20150105_15785, Oropetium_20150105_05897, Oropetium_20150105_24534, Oropetium_20150105_08317, Oropetium_20150105_07470, Oropetium_20150105_25110, Oropetium_20150105_15044, Oropetium_20150105_18396, Oropetium_20150105_00855, Oropetium_20150105_25204, Oropetium_20150105_10074, Oropetium_20150105_13401, Oropetium_20150105_06244, Oropetium_20150105_14146, Oropetium_20150105_21517, Oropetium_20150105_25041, Oropetium_20150105_14201, Oropetium_20150105_19290, Oropetium_20150105_03690, Oropetium_20150105_25077, Oropetium_20150105_03864, Oropetium_20150105_28057, Oropetium_20150105_02645,
Oropetium_20150105_08454, Oropetium_20150105_21415, Oropetium_20150105_16987, Oropetium_20150105_15790, Oropetium_20150105_12624, Oropetium_20150105_13278, Oropetium_20150105_02583, Oropetium_20150105_23513, Oropetium_20150105_24864, Oropetium_20150105_08327, Oropetium_20150105_13506, Oropetium_20150105_26840, Oropetium_20150105_14443, Oropetium_20150105_00772, Oropetium_20150105_18020, Oropetium_20150105_19468, Oropetium_20150105_06386, Oropetium_20150105_11040, Oropetium_20150105_16294, Oropetium_20150105_27682, Oropetium_20150105_16438, Oropetium_20150105_18984, Oropetium_20150105_27981, Oropetium_20150105_21968, Oropetium_20150105_18474,
Oropetium_20150105_02383, Oropetium_20150105_14571, Oropetium_20150105_16046, Oropetium_20150105_05855, Oropetium_20150105_06731, Oropetium_20150105_11085, Oropetium_20150105_19104, Oropetium_20150105_17763, Oropetium_20150105_06944, Oropetium_20150105_26263, Oropetium_20150105_09121, Oropetium_20150105_19849, Oropetium_20150105_03624, Oropetium_20150105_27128, Oropetium_20150105_25814, Oropetium_20150105_21810, Oropetium_20150105_14775, Oropetium_20150105_01371, Oropetium_20150105_04553, Oropetium_20150105_24300, Oropetium_20150105_10968, Oropetium_20150105_24490, Oropetium_20150105_13611, Oropetium_20150105_18555, Oropetium_20150105_02843,
Oropetium_20150105_28348, Oropetium_20150105_21619, Oropetium_20150105_23607, Oropetium_20150105_16477, Oropetium_20150105_06397, Oropetium_20150105_19589, Oropetium_20150105_12580, Oropetium_20150105_03143, Oropetium_20150105_26415, Oropetium_20150105_04114, Oropetium_20150105_02020, Oropetium_20150105_18465, Oropetium_20150105_07246, Oropetium_20150105_18814, Oropetium_20150105_21931, Oropetium_20150105_13691, Oropetium_20150105_13403, Oropetium_20150105_22633, Oropetium_20150105_09261, Oropetium_20150105_03634, Oropetium_20150105_21861, Oropetium_20150105_13492, Oropetium_20150105_21499, Oropetium_20150105_20292, Oropetium_20150105_20888,
Oropetium_20150105_16656, Oropetium_20150105_15009, Oropetium_20150105_22275, Oropetium_20150105_25071, Oropetium_20150105_17436, Oropetium_20150105_07597, Oropetium_20150105_26249, Oropetium_20150105_15105, Oropetium_20150105_04810, Oropetium_20150105_16183, Oropetium_20150105_26611, Oropetium_20150105_08121, Oropetium_20150105_26996, Oropetium_20150105_00912, Oropetium_20150105_03828, Oropetium_20150105_23179, Oropetium_20150105_28034, Oropetium_20150105_19108, Oropetium_20150105_12076, Oropetium_20150105_18101, Oropetium_20150105_14116, Oropetium_20150105_21253, Oropetium_20150105_00878, Oropetium_20150105_16099, Oropetium_20150105_03397,
Oropetium_20150105_02437, Oropetium_20150105_02992, Oropetium_20150105_06821, Oropetium_20150105_20617, Oropetium_20150105_27268, Oropetium_20150105_13925, Oropetium_20150105_01780, Oropetium_20150105_22903, Oropetium_20150105_04093, Oropetium_20150105_22141, Oropetium_20150105_13826, Oropetium_20150105_03865, Oropetium_20150105_10531, Oropetium_20150105_04164, Oropetium_20150105_16826, Oropetium_20150105_18902, Oropetium_20150105_11478, Oropetium_20150105_03007, Oropetium_20150105_07096, Oropetium_20150105_26251, Oropetium_20150105_15545, Oropetium_20150105_15088, Oropetium_20150105_23763, Oropetium_20150105_12699, Oropetium_20150105_08041,
Oropetium_20150105_20322, Oropetium_20150105_15523, Oropetium_20150105_24783, Oropetium_20150105_04262, Oropetium_20150105_13775, Oropetium_20150105_11975, Oropetium_20150105_25280, Oropetium_20150105_05037, Oropetium_20150105_25602, Oropetium_20150105_08113, Oropetium_20150105_14868, Oropetium_20150105_05525, Oropetium_20150105_22877, Oropetium_20150105_28107, Oropetium_20150105_01937, Oropetium_20150105_12745, Oropetium_20150105_06220, Oropetium_20150105_05267, Oropetium_20150105_23848, Oropetium_20150105_25936, Oropetium_20150105_20756, Oropetium_20150105_17796, Oropetium_20150105_19464, Oropetium_20150105_27698, Oropetium_20150105_15330,
Oropetium_20150105_15391, Oropetium_20150105_20446, Oropetium_20150105_23634, Oropetium_20150105_09965, Oropetium_20150105_15582, Oropetium_20150105_21159, Oropetium_20150105_23826, Oropetium_20150105_16829, Oropetium_20150105_27691, Oropetium_20150105_16994, Oropetium_20150105_23780, Oropetium_20150105_18408, Oropetium_20150105_07861, Oropetium_20150105_04127, Oropetium_20150105_05861, Oropetium_20150105_01170, Oropetium_20150105_27087, Oropetium_20150105_28440, Oropetium_20150105_11912, Oropetium_20150105_03724, Oropetium_20150105_18357, Oropetium_20150105_00072, Oropetium_20150105_18368, Oropetium_20150105_07754, Oropetium_20150105_23479,
Oropetium_20150105_15999, Oropetium_20150105_27660, Oropetium_20150105_13617, Oropetium_20150105_12678, Oropetium_20150105_09148, Oropetium_20150105_19858, Oropetium_20150105_16908, Oropetium_20150105_11035, Oropetium_20150105_09621, Oropetium_20150105_11184, Oropetium_20150105_06123, Oropetium_20150105_23866, Oropetium_20150105_14165, Oropetium_20150105_09547, Oropetium_20150105_05042, Oropetium_20150105_08287, Oropetium_20150105_20780, Oropetium_20150105_06562, Oropetium_20150105_00365, Oropetium_20150105_14559, Oropetium_20150105_07144, Oropetium_20150105_17550, Oropetium_20150105_14371, Oropetium_20150105_19832, Oropetium_20150105_15310,
Oropetium_20150105_17920, Oropetium_20150105_22925, Oropetium_20150105_07069, Oropetium_20150105_11609, Oropetium_20150105_23950, Oropetium_20150105_06489, Oropetium_20150105_10184, Oropetium_20150105_20156, Oropetium_20150105_22749, Oropetium_20150105_13321, Oropetium_20150105_14132, Oropetium_20150105_20521, Oropetium_20150105_18556, Oropetium_20150105_04100, Oropetium_20150105_07124, Oropetium_20150105_25429, Oropetium_20150105_25296, Oropetium_20150105_26811, Oropetium_20150105_13313, Oropetium_20150105_23536, Oropetium_20150105_28252, Oropetium_20150105_00204, Oropetium_20150105_27080, Oropetium_20150105_24005, Oropetium_20150105_27941,
Oropetium_20150105_07366, Oropetium_20150105_04574, Oropetium_20150105_04764

Regulon: Oropetium_20150105_18398 targets
